Vesicle trafficking > Golgi-ER retrograde trafficking > vesicle tethering > COG tethering complex > component COG8
Lupinus albus, MapMan bin assignment (PLAZA 5.0)

Identifier: 22.2.3.1.8
Parent bin: Vesicle trafficking > Golgi-ER retrograde trafficking > vesicle tethering > COG tethering complex

Genes assigned to this bin (1):
- Lalb_Chr22g0356171
